EMBL GEMs Polynucleobacter necessarius STIR1: Oxidative Phosphorylation
Organism: Polynucleobacter necessarius STIR1
13 reactions and 19 genes.
The model file names no subsystems; reactions are grouped by the subsystem or pathway that their identifiers have in BiGG, VMH, KEGG or MetaCyc, so a group may be only a fragment of its pathway.

1. D-lactate dehydrogenase
   D-Lactate + Ubiquinone-8 -> Pyruvate + Ubiquinol-8  (cytosol)

2. NADH dehydrogenase (demethylmenaquinone-8 & 2.8 protons), EC 1.6.5.3
   2-Demethylmenaquinone 8 [cytosol] + 3.8 H+ [cytosol] + Nicotinamide adenine dinucleotide - reduced [cytosol] -> 2-Demethylmenaquinol 8 [cytosol] + Nicotinamide adenine dinucleotide [cytosol] + 2.8 H+ [extracellular space]

3. NAD transhydrogenase, EC 1.6.1.3
   Nicotinamide adenine dinucleotide + Nicotinamide adenine dinucleotide phosphate - reduced -> Nicotinamide adenine dinucleotide - reduced + Nicotinamide adenine dinucleotide phosphate  (cytosol)
   Genes: WP_012358362.1 and WP_012358363.1

4. Succinate dehydrogenase (irreversible)
   Ubiquinone-8 + Succinate -> Fumarate + Ubiquinol-8  (cytosol)
   Genes: WP_012357998.1 and WP_012357999.1 and WP_012358000.1 and WP_012358001.1

5. NAD(P) transhydrogenase, EC 1.6.1.1
   Nicotinamide adenine dinucleotide - reduced [cytosol] + Nicotinamide adenine dinucleotide phosphate [cytosol] + 2 H+ [extracellular space] -> 2 H+ [cytosol] + Nicotinamide adenine dinucleotide [cytosol] + Nicotinamide adenine dinucleotide phosphate - reduced [cytosol]
   Genes: WP_012358362.1 and WP_012358363.1

6. NAD(P) transhydrogenase (periplasm), EC 1.6.1.1
   Nicotinamide adenine dinucleotide - reduced [cytosol] + Nicotinamide adenine dinucleotide phosphate [cytosol] + 2 H+ [periplasm] -> 2 H+ [cytosol] + Nicotinamide adenine dinucleotide [cytosol] + Nicotinamide adenine dinucleotide phosphate - reduced [cytosol]
   Genes: WP_012358362.1 and WP_012358363.1

7. Thioredoxin reductase (NADPH), EC 1.8.1.9
   H+ + Nicotinamide adenine dinucleotide phosphate - reduced + Oxidized thioredoxin -> Nicotinamide adenine dinucleotide phosphate + Reduced thioredoxin  (cytosol)
   Genes: WP_012357297.1 or WP_012358084.1 or WP_012358267.1 or WP_081429580.1 or (WP_012357651.1 and WP_012358084.1) or (WP_012358084.1 and WP_081429580.1)

8. CYO1b
   0.5 O2 + 2 Ferrocytochrome c C42H53FeN8O6S2 -> H2O + 2 Ferricytochrome c  (cytosol)
   Genes: WP_012358473.1 and WP_012358475.1 and WP_012358476.1 and WP_012358477.1

9. CYO1 KT
   2 H+ [cytosol] + Ubiquinol-8 [cytosol] + 2 Ferricytochrome c [cytosol] -> Ubiquinone-8 [cytosol] + 2 H+ [periplasm] + 2 Ferrocytochrome c C42H53FeN8O6S2 [cytosol]
   Genes: WP_012357213.1 and WP_012357214.1 and WP_012357215.1

10. NADH dehydrogenase (menaquinone-8 & 0 protons)
   H+ + Menaquinone 8 + Nicotinamide adenine dinucleotide - reduced -> Menaquinol 8 + Nicotinamide adenine dinucleotide  (cytosol)
   Genes: WP_012357830.1

11. Thiosulfate Dehydrogenase menaquinone 8  periplasm
   Menaquinol 8 [cytosol] + 2 H+ [periplasm] + Thiosulfate [periplasm] -> 2 H+ [cytosol] + Menaquinone 8 [cytosol] + Hydrogen sulfide [periplasm] + Sulfite [periplasm]

12. NADPH Quinone Reductase (Menaquinone-8)
   H+ + Menaquinone 8 + Nicotinamide adenine dinucleotide phosphate - reduced -> Menaquinol 8 + Nicotinamide adenine dinucleotide phosphate  (cytosol)
   Genes: WP_012357830.1

13. Trithionate Reductase
   Menaquinol 8 [cytosol] + Trithionate [periplasm] -> 4 H+ [cytosol] + Menaquinone 8 [cytosol] + Sulfite [periplasm] + Thiosulfate [periplasm]